Pathway: RNA degradation - Shewanella alkalitolerans
KEGG pathway shns03018
Organism: Shewanella alkalitolerans (Prokaryotes > Bacteria > other Gammaproteobacteria > Shewanella)
Derived from the reference map by orthology, which does not show that the pathway is active here.
Class: Genetic Information Processing > Folding, sorting and degradation

The correct processing, quality control and turnover of cellular RNA molecules are critical to many aspects in the expression of genetic information. In eukaryotes, two major pathways of mRNA decay exist and both pathways are initiated by poly(A) shortening of the mRNA. In the 5' to 3' pathway, this is followed by decapping which then permits the 5' to 3' exonucleolytic degradation of transcripts. In the 3' to 5' pathway, the exosome, a large multisubunit complex, plays a key role. The exosome exists in archaeal cells, too. In bacteria, endoribonuclease E, a key enzyme involved in RNA decay and processing, organizes a protein complex called degradosome. RNase E or R interacts with the phosphate-dependent exoribonuclease polynucleotide phosphorylase, DEAD-box helicases, and additional factors in the RNA-degrading complex.

[Genes]
rppH (K0J45_05185): RNA pyrophosphohydrolase [K08311; EC 3.6.1.-]
rne (K0J45_08090): ribonuclease E [K08300; EC 3.1.26.12]
rhlB (K0J45_01750): ATP-dependent RNA helicase RhlB [K03732; EC 5.6.2.7]
eno (K0J45_06020): phosphopyruvate hydratase [K01689; EC 4.2.1.11]
pnp (K0J45_14485): polyribonucleotide nucleotidyltransferase [K00962; EC 2.7.7.8]
K0J45_03080: DEAD/DEAH box helicase [K11927; EC 5.6.2.7]
K0J45_04815: DEAD/DEAH box helicase [K11927; EC 5.6.2.7]
K0J45_07345: DEAD/DEAH box helicase [K11927; EC 5.6.2.7]
K0J45_09610: DEAD/DEAH box helicase [K11927; EC 5.6.2.7]
K0J45_14260: DEAD/DEAH box helicase [K11927; EC 5.6.2.7]
K0J45_14375: DEAD/DEAH box helicase [K11927; EC 5.6.2.7]
rnr (K0J45_16840): ribonuclease R [K12573; EC 3.1.13.1]
K0J45_02685: DEAD/DEAH box helicase [K05592; EC 5.6.2.7]
recQ (K0J45_17830): DNA helicase RecQ [K03654; EC 5.6.2.4]
rho (K0J45_01740): transcription termination factor Rho [K03628]
dnaK (K0J45_14605): molecular chaperone DnaK [K04043]
groL (K0J45_02420): chaperonin GroEL [K04077; EC 5.6.1.7]
hfq (K0J45_02900): RNA chaperone Hfq [K03666]
ppk1 (K0J45_15815): polyphosphate kinase 1 [K00937; EC 2.7.4.1]
pcnB (K0J45_16085): polynucleotide adenylyltransferase PcnB [K00970; EC 2.7.7.19]
